Tetrahydrofolate interconversion in Faecalibacillus faecis

Class: One-carbon metabolism. Proteins placed by automatic annotation (unreviewed entries).

Member: glycine hydroxymethyltransferase (EC 2.1.2.1). Genes: glyA (C7U55_08955, A0A2T3FWY7)
  (6R)-5,10-methylene-5,6,7,8-tetrahydrofolate + glycine + H2O = (6S)-5,6,7,8-tetrahydrofolate + L-serine [RHEA:15481]
Member: methylenetetrahydrofolate reductase (NADH) (EC 1.5.1.54); methylenetetrahydrofolate reductase [NAD(P)H] (EC 1.5.1.20). Genes: metF (C7U55_01185, A0A2T3G435)
  (6S)-5-methyl-5,6,7,8-tetrahydrofolate + NAD(+) = (6R)-5,10-methylene-5,6,7,8-tetrahydrofolate + NADH + H(+) [RHEA:19821]
Member: formate--tetrahydrofolate ligase (EC 6.3.4.3). Genes: fhs (C7U55_01930, A0A2T3G201)
  (6S)-5,6,7,8-tetrahydrofolate + formate + ATP = (6R)-10-formyltetrahydrofolate + ADP + phosphate [RHEA:20221]
Member: methylenetetrahydrofolate dehydrogenase (NADP(+)) (EC 1.5.1.5); methenyltetrahydrofolate cyclohydrolase (EC 3.5.4.9). Genes: folD (C7U55_08730, A0A2T3FXD0)
  (6R)-5,10-methylene-5,6,7,8-tetrahydrofolate + NADP(+) = (6R)-5,10-methenyltetrahydrofolate + NADPH [RHEA:22812]
  (6R)-5,10-methenyltetrahydrofolate + H2O = (6R)-10-formyltetrahydrofolate + H(+) [RHEA:23700]
